# Protein modification > lipidation > glycophosphatidylinositol (GPI) anchor addition

Organism: Malus domestica
Source: MapMan bin assignment (PLAZA 5.0)

Protein modification > lipidation > glycophosphatidylinositol (GPI) anchor addition > GPI pre-assembly (32):
MD17G1039500, MD10G1130600, MD07G1088000, MD07G1151600, MD06G1059000, MD12G1151800, MD12G1013200, MD16G1270300, MD04G1023900, MD03G1005200, MD03G1008000, MD16G1131900, MD09G1038400, MD12G1011000, MD05G1127200, MD13G1260800, MD07G1151500, MD13G1136600, MD12G1089200, MD15G1230700, MD11G1011600, MD11G1006700, MD14G1141900, MD11G1007700, MD02G1114800,
MD05G1011700, MD03G1008200, MD16G1262500, MD14G1081800, MD02G1225800, MD06G1038100, MD14G1138800

Protein modification > lipidation > glycophosphatidylinositol (GPI) anchor addition > GPI transamidase complex (8):
- MD09G1027000
- MD04G1066500
- MD06G1073700
- MD16G1223000
- MD13G1217900
- MD04G1227700
- MD17G1027000
- MD10G1161200

Identifier: 18.3.4
Parent bin: Protein modification > lipidation
Child terms with annotated genes: Protein modification > lipidation > glycophosphatidylinositol (GPI) anchor addition > GPI pre-assembly (32); Protein modification > lipidation > glycophosphatidylinositol (GPI) anchor addition > GPI transamidase complex (8)
